One subsystem of Gut microbiome atlas model msp_0699, a genome-scale metabolic model of unclassified Clostridiales 4 (metagenomic species pangenome msp_0699): 3 reactions.
The model file names no subsystems; reactions are grouped by the subsystem or pathway that their identifiers have in BiGG, VMH, KEGG or MetaCyc, so a group may be only a fragment of its pathway.

1. ATP:pyridoxal 5'-phosphotransferase, EC 2.7.1.35
   ATP + Pyridoxal -> ADP + Pyridoxal phosphate  (cytosol)

2. O-Phospho-4-hydroxy-L-threonine:2-oxoglutarate aminotransferase, EC 2.6.1.52
   2-Oxoglutarate + 4-(Phosphonooxy)-threonine <-> L-Glutamate + 2-Oxo-3-hydroxy-4-phosphobutanoate  (cytosol)

3. O-Phospho-4-hydroxy-L-threonine phospho-lyase (adding water), EC 4.2.3.1
   H2O + 4-(Phosphonooxy)-threonine -> Phosphate + H+ + 4-Hydroxy-L-threonine  (cytosol)

Subsystem: Vitamin B6 metabolism